MapMan bin: RNA biosynthesis > RNA polymerase II-dependent transcription > transcription co-activation > MEDIATOR complex > middle module > component MED4
Species: Oryza sativa ssp. japonica
Database: MapMan bin assignment (PLAZA 5.0)
Identifier: 15.3.4.4.2.1
Parent bin: RNA biosynthesis > RNA polymerase II-dependent transcription > transcription co-activation > MEDIATOR complex > middle module

Genes assigned to this bin (1):
- LOC4347726 (mediator of RNA polymerase II transcription subunit 4)
